MapMan bin: Protein translocation > chloroplast > thylakoid membrane Sec1 translocation system
Species: Pisum sativum
Database: MapMan bin assignment (PLAZA 5.0)
Identifier: 23.1.5
Parent bin: Protein translocation > chloroplast
Child terms with annotated genes: Protein translocation > chloroplast > thylakoid membrane Sec1 translocation system > component SecA1 (1); Protein translocation > chloroplast > thylakoid membrane Sec1 translocation system > component SecY1 (1); Protein translocation > chloroplast > thylakoid membrane Sec1 translocation system > component SecE1 (1)

Protein translocation > chloroplast > thylakoid membrane Sec1 translocation system > component SecA1 (1):
Psat6g158920

Protein translocation > chloroplast > thylakoid membrane Sec1 translocation system > component SecY1 (1):
Psat1g025280

Protein translocation > chloroplast > thylakoid membrane Sec1 translocation system > component SecE1 (1):
Psat2g124560
